# glysoja_002778 targets

Organism: Glycine soja
Source: PlantRegMap
Method: promoter scan with the factor's binding motif, no further support

Genes with the motif in their promoter (467):
glysoja_022643 glysoja_002769 glysoja_009674 glysoja_009879 glysoja_028611 glysoja_047675 glysoja_002594 glysoja_000491 glysoja_026643 glysoja_047421 glysoja_041690 glysoja_026553 glysoja_038883 glysoja_022596 glysoja_033396 glysoja_006499 glysoja_032805 glysoja_002680 glysoja_020262 glysoja_023245 glysoja_026980 glysoja_041747 glysoja_022928 glysoja_023580 glysoja_002197
glysoja_002985 glysoja_021875 glysoja_039615 glysoja_026149 glysoja_039655 glysoja_008313 glysoja_006899 glysoja_048477 glysoja_021591 glysoja_030225 glysoja_048645 glysoja_017650 glysoja_038160 glysoja_036759 glysoja_014826 glysoja_037703 glysoja_048562 glysoja_031917 glysoja_014898 glysoja_000308 glysoja_049509 glysoja_032826 glysoja_036212 glysoja_003223 glysoja_003204
glysoja_002730 glysoja_034754 glysoja_036961 glysoja_030105 glysoja_018389 glysoja_023240 glysoja_021877 glysoja_045837 glysoja_037470 glysoja_001551 glysoja_039396 glysoja_043265 glysoja_025499 glysoja_027697 glysoja_014698 glysoja_039576 glysoja_017447 glysoja_047079 glysoja_002167 glysoja_043237 glysoja_011660 glysoja_003194 glysoja_041606 glysoja_004033 glysoja_027430
glysoja_014491 glysoja_027422 glysoja_029827 glysoja_010833 glysoja_045143 glysoja_008484 glysoja_048425 glysoja_045969 glysoja_044525 glysoja_037460 glysoja_014789 glysoja_012893 glysoja_040766 glysoja_008434 glysoja_006859 glysoja_019008 glysoja_025481 glysoja_011366 glysoja_003288 glysoja_037726 glysoja_040214 glysoja_018171 glysoja_044990 glysoja_031839 glysoja_047922
glysoja_001805 glysoja_014285 glysoja_023333 glysoja_023718 glysoja_009727 glysoja_007055 glysoja_036062 glysoja_046612 glysoja_015387 glysoja_024116 glysoja_042191 glysoja_048304 glysoja_023422 glysoja_017700 glysoja_018838 glysoja_012967 glysoja_036499 glysoja_031321 glysoja_020247 glysoja_002392 glysoja_003912 glysoja_034462 glysoja_033376 glysoja_003022 glysoja_045334
glysoja_010429 glysoja_036897 glysoja_003338 glysoja_020378 glysoja_005617 glysoja_041253 glysoja_036865 glysoja_039922 glysoja_023230 glysoja_049138 glysoja_048813 glysoja_048569 glysoja_031552 glysoja_009397 glysoja_006640 glysoja_020891 glysoja_036140 glysoja_003807 glysoja_018384 glysoja_015337 glysoja_014141 glysoja_001007 glysoja_046088 glysoja_009758 glysoja_013870
glysoja_042591 glysoja_038472 glysoja_041988 glysoja_009310 glysoja_045607 glysoja_033603 glysoja_010708 glysoja_005941 glysoja_001501 glysoja_021239 glysoja_008437 glysoja_020598 glysoja_017347 glysoja_004944 glysoja_004663 glysoja_022516 glysoja_021689 glysoja_048351 glysoja_015472 glysoja_024060 glysoja_016471 glysoja_005211 glysoja_025873 glysoja_012573 glysoja_022992
glysoja_023233 glysoja_045882 glysoja_002947 glysoja_004881 glysoja_014101 glysoja_005581 glysoja_044011 glysoja_028532 glysoja_043882 glysoja_033215 glysoja_009457 glysoja_007163 glysoja_005267 glysoja_038984 glysoja_050359 glysoja_003400 glysoja_034658 glysoja_043697 glysoja_024777 glysoja_023352 glysoja_028068 glysoja_008954 glysoja_044546 glysoja_018379 glysoja_009145
glysoja_025023 glysoja_010822 glysoja_036741 glysoja_045587 glysoja_028750 glysoja_038954 glysoja_040961 glysoja_047456 glysoja_043981 glysoja_042333 glysoja_001975 glysoja_022921 glysoja_001001 glysoja_034069 glysoja_018348 glysoja_047132 glysoja_008822 glysoja_020143 glysoja_001722 glysoja_047174 glysoja_008589 glysoja_018497 glysoja_005773 glysoja_039631 glysoja_008384
glysoja_047064 glysoja_023653 glysoja_002894 glysoja_041136 glysoja_005058 glysoja_049100 glysoja_032714 glysoja_047929 glysoja_030604 glysoja_038763 glysoja_026676 glysoja_002898 glysoja_002729 glysoja_021595 glysoja_046812 glysoja_001887 glysoja_009202 glysoja_011170 glysoja_025338 glysoja_014443 glysoja_032732 glysoja_032231 glysoja_022656 glysoja_005558 glysoja_050088
glysoja_046108 glysoja_020730 glysoja_036385 glysoja_001710 glysoja_020873 glysoja_012988 glysoja_023554 glysoja_030303 glysoja_000237 glysoja_041745 glysoja_002311 glysoja_040414 glysoja_024524 glysoja_035227 glysoja_001896 glysoja_007496 glysoja_044099 glysoja_033566 glysoja_039134 glysoja_021559 glysoja_031475 glysoja_034549 glysoja_036957 glysoja_002923 glysoja_013671
glysoja_041637 glysoja_041092 glysoja_007937 glysoja_010882 glysoja_017653 glysoja_008614 glysoja_006112 glysoja_019959 glysoja_031569 glysoja_046244 glysoja_032311 glysoja_033532 glysoja_037001 glysoja_044932 glysoja_018010 glysoja_039867 glysoja_035410 glysoja_010925 glysoja_025547 glysoja_023153 glysoja_003702 glysoja_007267 glysoja_040711 glysoja_032975 glysoja_016654
glysoja_024770 glysoja_038332 glysoja_001361 glysoja_049631 glysoja_036407 glysoja_027933 glysoja_035626 glysoja_047486 glysoja_037767 glysoja_044363 glysoja_005188 glysoja_009394 glysoja_040352 glysoja_011029 glysoja_001626 glysoja_026336 glysoja_049973 glysoja_028557 glysoja_032795 glysoja_028316 glysoja_025251 glysoja_017413 glysoja_029710 glysoja_023890 glysoja_033653
glysoja_043557 glysoja_036342 glysoja_024012 glysoja_047348 glysoja_046308 glysoja_017072 glysoja_017005 glysoja_037337 glysoja_014494 glysoja_031215 glysoja_041260 glysoja_002266 glysoja_014602 glysoja_019644 glysoja_021943 glysoja_002000 glysoja_046915 glysoja_038641 glysoja_004943 glysoja_004287 glysoja_002284 glysoja_024650 glysoja_044256 glysoja_043667 glysoja_005767
glysoja_005221 glysoja_002942 glysoja_048340 glysoja_047107 glysoja_043127 glysoja_037788 glysoja_002813 glysoja_030076 glysoja_022216 glysoja_018419 glysoja_006187 glysoja_005204 glysoja_007812 glysoja_001255 glysoja_006244 glysoja_012304 glysoja_040492 glysoja_019251 glysoja_046448 glysoja_027388 glysoja_006494 glysoja_028478 glysoja_040094 glysoja_001135 glysoja_041640
glysoja_020648 glysoja_037967 glysoja_003051 glysoja_046451 glysoja_049106 glysoja_027418 glysoja_026140 glysoja_012017 glysoja_039688 glysoja_038091 glysoja_003003 glysoja_016293 glysoja_032980 glysoja_027481 glysoja_003499 glysoja_049027 glysoja_015082 glysoja_028949 glysoja_027296 glysoja_025225 glysoja_011476 glysoja_021383 glysoja_032449 glysoja_038531 glysoja_030321
glysoja_035506 glysoja_022198 glysoja_037100 glysoja_008351 glysoja_035292 glysoja_005442 glysoja_033685 glysoja_022599 glysoja_040771 glysoja_024897 glysoja_003665 glysoja_035258 glysoja_005640 glysoja_008282 glysoja_038670 glysoja_030309 glysoja_044975 glysoja_022184 glysoja_030217 glysoja_016702 glysoja_047686 glysoja_000132 glysoja_047093 glysoja_022377 glysoja_035187
glysoja_043282 glysoja_007963 glysoja_031854 glysoja_009973 glysoja_039770 glysoja_012807 glysoja_031684 glysoja_015848 glysoja_003874 glysoja_007721 glysoja_017952 glysoja_016547 glysoja_008522 glysoja_001109 glysoja_033478 glysoja_006235 glysoja_049731 glysoja_011129 glysoja_031444 glysoja_003880 glysoja_042589 glysoja_025275 glysoja_003214 glysoja_025101 glysoja_048415
glysoja_038975 glysoja_032362 glysoja_036740 glysoja_046959 glysoja_042837 glysoja_003940 glysoja_007041 glysoja_042962 glysoja_045500 glysoja_044373 glysoja_027478 glysoja_012204 glysoja_016969 glysoja_028248 glysoja_038701 glysoja_049940 glysoja_004218
